Organism: Brassica oleracea
Source: MapMan bin assignment (PLAZA 5.0)

Genes assigned to this bin (2):
- BolSC29t60578H
- BolSC46t61044H

MapMan bin: Photosynthesis > photophosphorylation > photosystem I > PS-I complex > apoprotein component PsaA
Identifier: 1.1.4.2.1
Parent bin: Photosynthesis > photophosphorylation > photosystem I > PS-I complex
